DNA damage response > nucleotide excision repair (NER) > global genome nucleotide excision repair (GG-NER) > UV-damaged DNA-binding protein (UV-DDB) heterodimer > ubiquitination complex adapter component DDB1
Glycine max, MapMan bin assignment (PLAZA 5.0)

Identifier: 14.6.1.3.1
Parent bin: DNA damage response > nucleotide excision repair (NER) > global genome nucleotide excision repair (GG-NER) > UV-damaged DNA-binding protein (UV-DDB) heterodimer

Genes assigned to this bin (2):
- Glyma.12G078402
- LOC100777459 (DNA damage-binding protein 1)
